Organism: Pantoea ananatis LMG 20103, genome GCF_000025405.2 (Gammaproteobacteria); 1 of 12 orthologous groups of one pathway present.

- TadD, Flp/Tad pilus assembly pilotin TadD, contains TPR repeats (COG5010): PANA_RS08195 (WP_013025488.1, 183 aa)
Not found in this genome: CpaA (COG4960), CpaB (COG3745), CpaC (COG4964), CpaE (COG4963), CpaF (COG4962), Flp (COG3847), RcpB (COG6008), TadB (COG4965), TadC (COG2064), TadE (COG4961), TadF (COG6007)

Pathway or system: Flp/Tad pili.
